MapMan bin: Protein homeostasis > proteolysis > protease inhibitor activities > Serpin protease inhibitor
Species: Quercus lobata
Database: MapMan bin assignment (PLAZA 5.0)
Identifier: 19.4.6.1
Parent bin: Protein homeostasis > proteolysis > protease inhibitor activities

Genes assigned to this bin (8):
- LOC115960003 (serpin-ZX-like)
- LOC115962180 (serpin-ZX-like)
- LOC115962269 (serpin-ZX-like)
- LOC115990794 (serpin-ZXA-like)
- QL01p004168
- QL05p058806
- QL09p001687
- SERPIN1 (Serine protease inhibitor (SERPIN) family protein)
